MapMan bin: Nucleotide metabolism > deoxynucleotides > biosynthesis > ribonucleoside-diphosphate reductase heterodimer
Species: Acer truncatum
Database: MapMan bin assignment (PLAZA 5.0)
Identifier: 6.3.1.1
Parent bin: Nucleotide metabolism > deoxynucleotides > biosynthesis
Child terms with annotated genes: Nucleotide metabolism > deoxynucleotides > biosynthesis > ribonucleoside-diphosphate reductase heterodimer > large subunit (2); Nucleotide metabolism > deoxynucleotides > biosynthesis > ribonucleoside-diphosphate reductase heterodimer > small subunit (3)

Nucleotide metabolism > deoxynucleotides > biosynthesis > ribonucleoside-diphosphate reductase heterodimer > large subunit (2):
Atru.chr2.1904, Atru.chr2.1906

Nucleotide metabolism > deoxynucleotides > biosynthesis > ribonucleoside-diphosphate reductase heterodimer > small subunit (3):
Atru.chr4.2584 Atru.chr11.741 Atru.chr1.718
